A KEGG organism pathway
Organism: Aquirufa nivalisilvae (Prokaryotes > Bacteria > Bacteroidota > Aquirufa)
The steps and any description are KEGG's general ones. This genome's genes are matched to them by orthology.

[Reaction sequence 1]
Step 1: Pyruvate + Thiamin diphosphate => 2-(alpha-Hydroxyethyl)thiamine diphosphate. Pyruvate + Thiamin diphosphate <=> 2-(alpha-Hydroxyethyl)thiamine diphosphate + CO2 (R00014, EC 1.2.4.1). Catalysed by pyruvate dehydrogenase E1 component subunit alpha: pdhA (HME7025_00210); pyruvate dehydrogenase E1 component subunit beta: pdhB (HME7025_00867).
Step 2: 2-(alpha-Hydroxyethyl)thiamine diphosphate + Enzyme N6-(lipoyl)lysine <=> [Dihydrolipoyllysine-residue acetyltransferase] S-acetyldihydrolipoyllysine + Thiamin diphosphate (R03270, EC 1.2.4.1). Catalysed by pyruvate dehydrogenase E1 component subunit alpha: pdhA; pyruvate dehydrogenase E1 component subunit beta: pdhB.
Step 3: [Dihydrolipoyllysine-residue acetyltransferase] S-acetyldihydrolipoyllysine => Acetyl-CoA + Enzyme N6-(dihydrolipoyl)lysine. Acetyl-CoA + Enzyme N6-(dihydrolipoyl)lysine <=> CoA + [Dihydrolipoyllysine-residue acetyltransferase] S-acetyldihydrolipoyllysine (R02569, EC 2.3.1.12). Catalysed by pyruvate dehydrogenase E2 component (dihydrolipoyllysine-residue acetyltransferase): dlaT (HME7025_01362).
  Alternative to steps 1-3: Pyruvate => Acetyl-CoA. Pyruvate + CoA + NAD+ <=> Acetyl-CoA + CO2 + NADH + H+ (R00209, EC 1.2.1.104). Catalysed by pyruvate dehydrogenase E1 component subunit alpha: pdhA; pyruvate dehydrogenase E1 component subunit beta: pdhB; dihydrolipoyl dehydrogenase: sthA (HME7025_01833), pdhD (HME7025_02203); pyruvate dehydrogenase E2 component (dihydrolipoyllysine-residue acetyltransferase): dlaT.
Step 4: Enzyme N6-(dihydrolipoyl)lysine <=> Enzyme N6-(lipoyl)lysine. Enzyme N6-(dihydrolipoyl)lysine + NAD+ <=> Enzyme N6-(lipoyl)lysine + NADH + H+ (R07618, EC 1.8.1.4). Catalysed by dihydrolipoyl dehydrogenase: sthA, pdhD.

[Reaction sequence 2]
Step 1: Octanoyl-[acp] => [Lipoyl-carrier protein E2]-N6-octanoyl-L-lysine. Octanoyl-[acp] + Lipoyl-carrier protein E2 <=> [Lipoyl-carrier protein E2]-N6-octanoyl-L-lysine + Acyl-carrier protein (R12427, EC 2.3.1.181). Catalysed by lipoyl(octanoyl) transferase: lipB (HME7025_00037).
Step 2: [Lipoyl-carrier protein E2]-N6-octanoyl-L-lysine => Enzyme N6-(dihydrolipoyl)lysine. [Lipoyl-carrier protein E2]-N6-octanoyl-L-lysine + [Fe-S] cluster scaffold protein carrying a [4Fe-4S]2+ cluster + 2 S-Adenosyl-L-methionine + 2 Reduced [2Fe-2S] ferredoxin + 8 H+ <=> Enzyme N6-(dihydrolipoyl)lysine + [Fe-S] cluster scaffold protein + 2 Hydrogen sulfide + 4 Fe2+ + 2 L-Methionine + 2 5'-Deoxyadenosine + 2 Oxidized [2Fe-2S] ferredoxin (R12423, EC 2.8.1.8). Catalysed by lipoyl synthase: lipA (HME7025_01014).
Step 3: From the substrate of step 1: Octanoyl-[acp] => [Glycine cleavage system H]-N6-octanoyl-L-lysine. Octanoyl-[acp] + Glycine cleavage system H <=> [Glycine cleavage system H]-N6-octanoyl-L-lysine + Acyl-carrier protein (R12428, EC 2.3.1.181). Catalysed by lipoyl(octanoyl) transferase: lipB.
Step 4: [Glycine cleavage system H]-N6-octanoyl-L-lysine => Dihydrolipoylprotein. [Glycine cleavage system H]-N6-octanoyl-L-lysine + [Fe-S] cluster scaffold protein carrying a [4Fe-4S]2+ cluster + 2 S-Adenosyl-L-methionine + 2 Reduced [2Fe-2S] ferredoxin + 8 H+ <=> Dihydrolipoylprotein + [Fe-S] cluster scaffold protein + 2 Hydrogen sulfide + 4 Fe2+ + 2 L-Methionine + 2 5'-Deoxyadenosine + 2 Oxidized [2Fe-2S] ferredoxin (R12424, EC 2.8.1.8). Catalysed by lipoyl synthase: lipA.

[Reaction sequence 3]
Step 1: Glycine + Lipoylprotein <=> [Protein]-S8-aminomethyldihydrolipoyllysine + CO2 (R03425, EC 1.4.4.2). Catalysed by glycine cleavage system P protein (glycine dehydrogenase): gldC (HME7025_02139).
Step 2: [Protein]-S8-aminomethyldihydrolipoyllysine + Tetrahydrofolate <=> Dihydrolipoylprotein + 5,10-Methylenetetrahydrofolate + Ammonia (R04125, EC 2.1.2.10). Catalysed by glycine cleavage system T protein (aminomethyltransferase): gcvT (HME7025_00122).
Step 3: Dihydrolipoylprotein <=> Lipoylprotein. Dihydrolipoylprotein + NAD+ <=> Lipoylprotein + NADH + H+ (R03815, EC 1.8.1.4). Catalysed by dihydrolipoyl dehydrogenase: sthA, pdhD.
Step 4: From the substrate of step 2: Glycine + Tetrahydrofolate => Ammonia + 5,10-Methylenetetrahydrofolate. Glycine + Tetrahydrofolate + NAD+ <=> 5,10-Methylenetetrahydrofolate + Ammonia + CO2 + NADH + H+ (R01221, EC 1.4.1.27). Catalysed by glycine cleavage system P protein (glycine dehydrogenase): gldC; dihydrolipoyl dehydrogenase: sthA, pdhD; glycine cleavage system T protein (aminomethyltransferase): gcvT; glycine cleavage system H protein: HME7025_01287.

[Further reactions]
  2-Oxoglutarate + Thiamin diphosphate => 3-Carboxy-1-hydroxypropyl-ThPP. 2-Oxoglutarate + Thiamin diphosphate <=> 3-Carboxy-1-hydroxypropyl-ThPP + CO2 (R00621, EC 1.2.4.2). Catalysed by 2-oxoglutarate dehydrogenase E1 component: ogdH (HME7025_01835).
  3-Carboxy-1-hydroxypropyl-ThPP + Enzyme N6-(lipoyl)lysine <=> [Dihydrolipoyllysine-residue succinyltransferase] S-succinyldihydrolipoyllysine + Thiamin diphosphate (R03316, EC 1.2.4.2). Catalysed by 2-oxoglutarate dehydrogenase E1 component: ogdH.
  [Dihydrolipoyllysine-residue succinyltransferase] S-glutaryldihydrolipoyllysine => Enzyme N6-(dihydrolipoyl)lysine + Glutaryl-CoA. Glutaryl-CoA + Enzyme N6-(dihydrolipoyl)lysine <=> CoA + [Dihydrolipoyllysine-residue succinyltransferase] S-glutaryldihydrolipoyllysine (R02571, EC 2.3.1.61). Catalysed by 2-oxoglutarate dehydrogenase E2 component (dihydrolipoamide succinyltransferase): dlsT (HME7025_01518), HME7025_01834.
  [Dihydrolipoyllysine-residue succinyltransferase] S-succinyldihydrolipoyllysine => Succinyl-CoA + Enzyme N6-(dihydrolipoyl)lysine. Succinyl-CoA + Enzyme N6-(dihydrolipoyl)lysine <=> CoA + [Dihydrolipoyllysine-residue succinyltransferase] S-succinyldihydrolipoyllysine (R02570, EC 2.3.1.61). Catalysed by 2-oxoglutarate dehydrogenase E2 component (dihydrolipoamide succinyltransferase): dlsT, HME7025_01834.

The pathway described above: Lipoic acid metabolism - Aquirufa nivalisilvae
KEGG pathway psez00785
Class: Metabolism > Metabolism of cofactors and vitamins

[Modules complete in this genome]
  Glycine cleavage system (M00621)
  Pyruvate oxidation, pyruvate => acetyl-CoA (M00307)
  Lipoic acid biosynthesis, plants and bacteria, octanoyl-ACP => dihydrolipoyl-E2/H (M00881)
